Organism: Cucumis melo

Inferred computationally, by protein orthology, from the curated rice pathway; names of forms and residue numbers follow that pathway's proteins.

Steps in order:

Step 1: ATP phosphoribosyltransferase
Equation: PRPP + ATP → phosphoribosyl-ATP + PPi
Compartment: plastid stroma
Catalyst: MELO3C011826.2, ATP phosphoribosyltransferase activity (EC 2.4.2.17)
Where:
  PRPP = 5-O-phosphono-alpha-D-ribofuranosyl diphosphate
  phosphoribosyl-ATP = 1-(5-phospho-D-ribosyl)-ATP
Next: step 2

Step 2: Phosphoribosyl-ATP pyrophosphatase
Equation: phosphoribosyl-ATP + H2O → PPi + phosphoribosyl-AMP
Compartment: plastid stroma
Catalyst: LOC103503018, phosphoribosyl-ATP diphosphatase activity (EC 3.6.1.31)
Where:
  phosphoribosyl-AMP = 1-(5-phospho-beta-D-ribosyl)-5'-AMP
Next: step 3

Step 3: Phosphoribosyl-AMP cyclohydrolase
Equation: phosphoribosyl-AMP + H2O → phosphoribosylformiminoAICAR-phosphate
Compartment: plastid stroma
Catalyst: LOC103503018, phosphoribosyl-AMP cyclohydrolase activity (EC 3.5.4.19)
Where:
  phosphoribosylformiminoAICAR-phosphate = 1-(5-phospho-beta-D-ribosyl)-5-[(5-phospho-beta-D-ribosylamino)methylideneamino]imidazole-4-carboxamide
Next: step 4

Step 4: N-(5'-phospho-D-ribosylformimino)-5-amino-1-(5''-phosphoribosyl)-4- imidazole carboxamide isomerase
Equation: phosphoribosylformiminoAICAR-phosphate → phosphoribulosylformimino-AICAR-P
Compartment: plastid stroma
Catalyst: MELO3C022184.2, 1-(5-phosphoribosyl)-5-[(5-phosphoribosylamino)methylideneamino]imidazole-4-carboxamide isomerase activity (EC 5.3.1.16)
Where:
  phosphoribulosylformimino-AICAR-P = 5-[(5-phospho-1-deoxy-D-ribulos-1-ylimino)methylamino]-1-(5-phospho-beta-D-ribosyl)imidazole-4-carboxamide
Next: step 5

Step 5: Imidazoleglycerol phosphate synthase
Equation: phosphoribulosylformimino-AICAR-P + L-Gln → D-erythro-imidazole-glycerol-phosphate + L-Glu + AICAR
Compartment: plastid stroma
Catalyst: MELO3C022184.2, pentosyltransferase activity (EC 2.4.2)
Where:
  L-Gln = L-glutamine zwitterion
  D-erythro-imidazole-glycerol-phosphate = D-erythro-1-(imidazol-4-yl)glycerol 3-phosphate
  L-Glu = L-glutamate(1-)
  AICAR = 5-amino-1-(5-phospho-D-ribosyl)imidazole-4-carboxamide(2-)
Next: step 6

Step 6: Imidazoleglycerol-phosphate dehydratase
Equation: D-erythro-imidazole-glycerol-phosphate → imidazole acetol-phosphate + H2O
Compartment: plastid stroma
Catalyst: MELO3C012647.2, imidazoleglycerol-phosphate dehydratase activity (EC 4.2.1.19)
Where:
  imidazole acetol-phosphate = 3-(imidazol-4-yl)-2-oxopropyl dihydrogen phosphate
Next: step 7

Step 7: Histidinol-phosphate aminotransferase
Equation: imidazole acetol-phosphate + L-Glu → L-histidinol-phosphate + 2OG
Compartment: plastid stroma
Catalyst: MELO3C023659.2, L-histidinol-phosphate:2-oxoglutarate transaminase activity (EC 2.6.1.9)
Where:
  2OG = 2-oxoglutarate(2-)
Next: step 8

Step 8: Histidinol-phosphatase
Equation: L-histidinol-phosphate + H2O → L-histidinol + Pi
Compartment: plastid stroma
Catalyst: MELO3C023324.2, histidinol-phosphatase activity (EC 3.1.3.15)
Next: step 9

Step 9: Histidinol dehydrogenase
Equation: L-histidinol + NAD+ → NADH + L-histidinal
Compartment: plastid stroma
Catalyst: MELO3C002828.2, histidinol dehydrogenase activity (EC 1.1.1.23)
Next: step 10

Step 10: Histidinol dehydrogenase
Equation: NAD+ [plastid stroma] + H2O [plastid stroma] + L-histidinal [plastid stroma] → L-His [cytosol] + NADH [plastid stroma]
Catalyst: MELO3C002828.2 [plastid stroma], histidinol dehydrogenase activity (EC 1.1.1.23)
Where:
  L-His = L-histidine zwitterion

Genes (7): LOC103503018, MELO3C002828.2, MELO3C011826.2, MELO3C012647.2, MELO3C022184.2, MELO3C023324.2, MELO3C023659.2

These steps make up the pathway: Histidine biosynthesis I
Plant Reactome R-CML-1119509; GO: L-histidine biosynthetic process (GO:0000105)

Parent pathway: Amino acid biosynthesis